A KEGG organism pathway
Organism: Halosimplex rubrum (Prokaryotes > Archaea > Methanobacteriota > Halosimplex)
Genes are placed on KEGG's reference pathway by orthology. The organism may not use every step.

Genes
HZS55_18480: long-chain fatty acid--CoA ligase [K01897; EC 6.2.1.3]
mvk (HZS55_19075): mevalonate kinase [K00869; EC 2.7.1.36]
icd (HZS55_02380): NADP-dependent isocitrate dehydrogenase [K00031; EC 1.1.1.42]
HZS55_17515: superoxide dismutase [K04564; EC 1.15.1.1]
HZS55_19880: superoxide dismutase [K04564; EC 1.15.1.1]

This pathway is Peroxisome - Halosimplex rubrum.
KEGG pathway hrr04146
Class: Cellular Processes > Transport and catabolism
